EMBL GEMs Thermus igniterrae ATCC 700962: Methylglyoxal Metabolism
Organism: Thermus igniterrae ATCC 700962
3 reactions and 4 genes.
The model file names no subsystems; reactions are grouped by the subsystem or pathway that their identifiers have in BiGG, VMH, KEGG or MetaCyc, so a group may be only a fragment of its pathway.

1. Hydroxyacylglutathione hydrolase (GLYOX), EC 3.1.2.6
   H2O + (R)-S-Lactoylglutathione -> Reduced glutathione + H+ + D-Lactate  (cytosol)
   Genes: WP_018111535.1 or WP_018112099.1

2. Methylglyoxal synthase (MGSA), EC 4.2.3.3
   Dihydroxyacetone phosphate -> Methylglyoxal + Phosphate  (cytosol)
   Genes: WP_018110730.1 (can also be spontaneous)

3. Aldose reductase (methylglyoxal) (ALR2), EC 1.1.1.-
   H+ + Methylglyoxal + NADPH -> Acetol + NADP+  (cytosol)
   Genes: WP_018110592.1